# Chloroalkane and chloroalkene degradation - Streptococcus mutans NN2025 (serotype c)
KEGG pathway smc00625
Organism: Streptococcus mutans NN2025 (serotype c) (Prokaryotes > Bacteria > Bacilli > Streptococcus)
The steps and any description are KEGG's general ones. This genome's genes are matched to them by orthology.
Class: Metabolism > Xenobiotics biodegradation and metabolism

Reactions
trans-3-Chloro-2-propene-1-ol => trans-3-Chloroallyl aldehyde. trans-3-Chloro-2-propene-1-ol + NAD+ <=> trans-3-Chloroallyl aldehyde + NADH + H+ (R05233, EC 1.1.1.1). Catalysed by S-(hydroxymethyl)glutathione dehydrogenase / alcohol dehydrogenase: SmuNN2025_0109; acetaldehyde dehydrogenase / alcohol dehydrogenase: adhE (SmuNN2025_0126).
cis-3-Chloro-2-propene-1-ol => cis-3-Chloroallyl aldehyde. cis-3-Chloro-2-propene-1-ol + NAD+ <=> cis-3-Chloroallyl aldehyde + NADH + H+ (R05234, EC 1.1.1.1). Catalysed by S-(hydroxymethyl)glutathione dehydrogenase / alcohol dehydrogenase: SmuNN2025_0109; acetaldehyde dehydrogenase / alcohol dehydrogenase: adhE.
